Organism: Mus musculus (translated from human by orthology)

Regulation collected from pathway and interaction resources:
Acvr2a (Activin receptor type-2A) acts on [this gene product] [HINT, HPRD, PhosphoPoint; PMID 10681527, 15451561]
Nlgn2 (Neuroligin-2) activates [this gene product] [SIGNOR; PMID 22626542]
Signalling regulators without a cited paper, each activates [this gene product]: Cd40lg, Scyl1, Tnfrsf1b, Traf2 [KEGG]
Binding partners, no direction known: Dll1 [HPRD, LMPID; PMID 14529612, 24025447]; [this gene product] [HINT, HPRD; PMID 10681527, 10760291]; Plxnb3 [HPRD, SPIKE; PMID 12421765, 17145710]; Tgfa [DOMINO, HPRD, SPIKE; PMID 15652357]

Target: Magi2
Identifier: Q9WVQ1
Protein name: Membrane-associated guanylate kinase, WW and PDZ domain-containing protein 2